UMP biosynthesis via salvage pathway in Azotobacter chroococcum NCIMB 8003

Class: Pyrimidine metabolism. Proteins placed by automatic annotation (unreviewed entries).

Sub-pathway: UMP from uracil
Step 1 of 1: uracil phosphoribosyltransferase (EC 2.4.2.9). Genes: upp (Achr_9110, A0A0C4WGV7)
  UMP + diphosphate = 5-phospho-alpha-D-ribose 1-diphosphate + uracil [RHEA:13017]
